# Galt
Organism: Rattus norvegicus (translated from human by orthology)
Evidence: text mining, prediction, high-throughput screens or automatic expansion of pathway diagrams; not curated as such by hand
Identifier: P43424
Protein name: Galactose-1-phosphate uridylyltransferase

Text-mined or predicted regulation:
- Pitx2 (Pituitary homeobox 2) induces transcription of Galt [ExTRI; PMID 17975019]
- Transcription factors without a cited paper, each regulates transcription of Galt: A6IHU9, E2f4, Ets1, Fos, Foxa1, Gata3, Hnf4a, Tfap2c [PAZAR, DoRothEA confidence D]; Hhex, Zfx [ReMap, DoRothEA confidence D]